# Nitrogen metabolism - Actinomyces radicidentis
KEGG pathway ard00910
Organism: Actinomyces radicidentis (Prokaryotes > Bacteria > Actinomycetota > Actinomyces)
The steps and any description are KEGG's general ones. This genome's genes are matched to them by orthology.
Class: Metabolism > Energy metabolism

[Dissimilatory nitrate reduction, nitrate => ammonia (module M00530, complete in this genome)]
1) Nitrate => Nitrite. Nitrite + Acceptor + H2O <=> Nitrate + Reduced acceptor (R00798, EC 1.7.99.-). Catalysed by nitrate reductase / nitrite oxidoreductase, alpha subunit: AXF14_01315; nitrate reductase / nitrite oxidoreductase, beta subunit: narY (AXF14_01320); nitrate reductase gamma subunit: AXF14_01330. Alternatively: Nitrate + Hydroquinone <=> Nitrite + Quinone + H2O (R09497, EC 1.7.5.1). Catalysed by nitrate reductase / nitrite oxidoreductase, alpha subunit: AXF14_01315; nitrate reductase / nitrite oxidoreductase, beta subunit: narY; nitrate reductase gamma subunit: AXF14_01330.
2) Nitrite => Ammonia. Ammonia + 3 NAD+ + 2 H2O <=> Nitrite + 3 NADH + 3 H+ (R00787, EC 1.7.1.15). Catalysed by nitrite reductase (NADH) small subunit: AXF14_12720. Alternatively: Ammonia + 2 H2O + 6 Ferricytochrome c <=> Nitrite + 6 Ferrocytochrome c + 6 H+ (R05712, EC 1.7.2.2). Catalysed by nitrite reductase (cytochrome c-552): AXF14_06085; cytochrome c nitrite reductase small subunit: AXF14_06080.

[Denitrification, nitrate => nitrogen (module M00529, partly present)]
1) Nitrate <=> Nitrite. Reaction R00798 (AXF14_01315, narY, AXF14_01330), as in step 1 of module M00530.
2) Nitrite => Nitric oxide. Nitric oxide + H2O + Ferricytochrome c <=> Nitrite + Ferrocytochrome c + H+ (R00783, EC 1.7.2.1). Catalysed by nitrite reductase (NO-forming): AXF14_01255. Alternatively: Nitric oxide + H2O + Oxidized azurin <=> Nitrite + Reduced azurin + H+ (R00785, EC 1.7.2.1). Catalysed by nitrite reductase (NO-forming): AXF14_01255.
3) Nitric oxide => Nitrous oxide. 2 Nitric oxide + 2 Ferrocytochrome c + 2 H+ <=> Nitrous oxide + 2 Ferricytochrome c + H2O (R00294, EC 1.7.2.5). Catalysed by nitric oxide reductase subunit B: AXF14_08875.
4) Nitrous oxide => Nitrogen. Reaction R02804. No gene is listed for this step.

[Further reactions]
- Carbamoyl phosphate => Carbamate. ATP + Carbamate <=> ADP + Carbamoyl phosphate (R01395, EC 2.7.2.2). Catalysed by carbamate kinase: AXF14_11730.
- Ammonia => L-Glutamine. ATP + L-Glutamate + Ammonia <=> ADP + Orthophosphate + L-Glutamine (R00253, EC 6.3.1.2). Catalysed by glutamine synthetase: AXF14_09940, AXF14_09980.
- L-Glutamate <=> Ammonia. L-Glutamate + NADP+ + H2O <=> 2-Oxoglutarate + Ammonia + NADPH + H+ (R00248, EC 1.4.1.13, 1.4.1.4). Catalysed by glutamate dehydrogenase (NADP+): AXF14_06270; glutamate synthase (NADPH) large chain: AXF14_11165; glutamate synthase (NADPH) small chain: gltD (AXF14_11160).
- L-Glutamine => L-Glutamate. 2 L-Glutamate + NADP+ <=> L-Glutamine + 2-Oxoglutarate + NADPH + H+ (R00114, EC 1.4.1.13). Catalysed by glutamate synthase (NADPH) large chain: AXF14_11165; glutamate synthase (NADPH) small chain: gltD.
- CO2 => HCO3-. HCO3- + H+ <=> CO2 + H2O (R10092, EC 4.2.1.1). Catalysed by carbonic anhydrase: AXF14_02560, AXF14_07760.
- 2-Nitropropane => Nitrite. Ethylnitronate + Oxygen + Reduced FMN <=> Acetaldehyde + Nitrite + FMN + H2O (R00025, EC 1.13.12.16). Catalysed by nitronate monooxygenase: AXF14_08555.

[Other genes on the map]
- AXF14_01310: MFS transporter [K02575]

[Modules complete in this genome]
- Dissimilatory nitrate reduction, nitrate => ammonia (M00530)
